# RNA processing > organelle machinery

Organism: Cardamine hirsuta
Source: MapMan bin assignment (PLAZA 5.0)

RNA processing > organelle machinery > ribonuclease activities (13):
- CARHR009310
- CARHR044740
- CARHR077770
- CARHR088470
- CARHR090120
- CARHR102110
- CARHR115360
- CARHR173460
- CARHR198740
- CARHR203550
- CARHR211120
- CARHR277280
- CARHR278700

RNA processing > organelle machinery > plastidial mRNA stabilisation (5):
CARHR129560, CARHR132370, CARHR162150, CARHR163360, CARHR232150

RNA processing > organelle machinery > RNA modification (93):
CARHR005270, CARHR005670, CARHR007890, CARHR011130, CARHR011540, CARHR011710, CARHR013180, CARHR016080, CARHR018240, CARHR020250, CARHR026130, CARHR032020, CARHR038170, CARHR041310, CARHR041380, CARHR046650, CARHR049870, CARHR053480, CARHR054950, CARHR061530, CARHR063900, CARHR065470, CARHR067490, CARHR067890, CARHR071470,
CARHR074220, CARHR076310, CARHR077590, CARHR079580, CARHR081410, CARHR083400, CARHR086020, CARHR087300, CARHR088670, CARHR089460, CARHR089960, CARHR090670, CARHR093330, CARHR094400, CARHR096810, CARHR098020, CARHR098570, CARHR099830, CARHR101340, CARHR104800, CARHR106040, CARHR111120, CARHR115760, CARHR123110, CARHR127440,
CARHR129190, CARHR129390, CARHR140130, CARHR140560, CARHR145400, CARHR146270, CARHR147850, CARHR154870, CARHR158050, CARHR158810, CARHR167630, CARHR178100, CARHR193970, CARHR195380, CARHR200180, CARHR202380, CARHR203380, CARHR204500, CARHR204820, CARHR206660, CARHR219760, CARHR220070, CARHR220200, CARHR221420, CARHR225370,
CARHR225600, CARHR226810, CARHR227870, CARHR238580, CARHR240350, CARHR240380, CARHR245760, CARHR246410, CARHR265620, CARHR266100, CARHR267860, CARHR269060, CARHR274740, CARHR281230, CARHR284650, CARHR289670, CARHR290120, CARHR291600

RNA processing > organelle machinery > pre-mRNA splicing (36):
- CARHR005830
- CARHR009960
- CARHR023840
- CARHR029380
- CARHR042130
- CARHR058230
- CARHR063170
- CARHR063320
- CARHR068220
- CARHR075610
- CARHR091140
- CARHR098210
- CARHR098230
- CARHR098980
- CARHR106180
- CARHR110500
- CARHR133900
- CARHR139180
- CARHR148930
- CARHR153640
- CARHR155520
- CARHR171470
- CARHR171700
- CARHR187000
- CARHR197120
- CARHR197160
- CARHR214300
- CARHR220730
- CARHR232680
- CARHR245910
- CARHR249270
- CARHR251380
- CARHR268230
- CARHR274550
- CARHR278250
- CARHR282880

RNA processing > organelle machinery > post-transcriptional gene expression regulation (12):
CARHR006390, CARHR030050, CARHR084060, CARHR092290, CARHR109480, CARHR169450, CARHR175000, CARHR210470, CARHR222760, CARHR280020, CARHR284920, CARHR291070

Identifier: 16.11
Parent bin: RNA processing
Child terms with annotated genes: RNA processing > organelle machinery > ribonuclease activities (13); RNA processing > organelle machinery > plastidial mRNA stabilisation (5); RNA processing > organelle machinery > RNA modification (93); RNA processing > organelle machinery > pre-mRNA splicing (36); RNA processing > organelle machinery > post-transcriptional gene expression regulation (12)
